Organism: Lapidilactobacillus dextrinicus LH506, genome GCF_008831385.1 (Bacilli); 1 of 4 orthologous groups of one pathway present.

- ProC, Pyrroline-5-carboxylate reductase (COG0345; EC 1.5.1.2): LH506_RS00880 (WP_057757288.1, 265 aa)
  (1) L-proline + NAD(+) = (S)-1-pyrroline-5-carboxylate + NADH + 2 H(+). (2) L-proline + NADP(+) = (S)-1-pyrroline-5-carboxylate + NADPH + 2 H(+)
Not found in this genome: ProB (COG0263), ProA (COG0014), OCDMu (COG2423)

Pathway or system: Proline biosynthesis.
